# Lipoic acid metabolism - Saccharolobus shibatae
KEGG pathway sshi00785
Organism: Saccharolobus shibatae (Prokaryotes > Archaea > Thermoproteota > Saccharolobus)
The steps and any description are KEGG's general ones. This genome's genes are matched to them by orthology.
Class: Metabolism > Metabolism of cofactors and vitamins

Glycine cleavage system (module M00621, complete in this genome)
1. Glycine + Lipoylprotein <=> [Protein]-S8-aminomethyldihydrolipoyllysine + CO2 (R03425, EC 1.4.4.2). Catalysed by glycine cleavage system P protein (glycine dehydrogenase) subunit 1: J5U23_02557; glycine cleavage system P protein (glycine dehydrogenase) subunit 2: J5U23_02558.
2. [Protein]-S8-aminomethyldihydrolipoyllysine + Tetrahydrofolate <=> Dihydrolipoylprotein + 5,10-Methylenetetrahydrofolate + Ammonia (R04125, EC 2.1.2.10). Catalysed by glycine cleavage system T protein (aminomethyltransferase): J5U23_02556.
3. Dihydrolipoylprotein <=> Lipoylprotein. Dihydrolipoylprotein + NAD+ <=> Lipoylprotein + NADH + H+ (R03815, EC 1.8.1.4). Catalysed by dihydrolipoyl dehydrogenase: J5U23_00930, J5U23_01761, J5U23_01872, J5U23_02359.
4. From the substrate of step 2: Glycine + Tetrahydrofolate => Ammonia + 5,10-Methylenetetrahydrofolate. Glycine + Tetrahydrofolate + NAD+ <=> 5,10-Methylenetetrahydrofolate + Ammonia + CO2 + NADH + H+ (R01221, EC 1.4.1.27). Catalysed by glycine cleavage system P protein (glycine dehydrogenase) subunit 1: J5U23_02557; glycine cleavage system P protein (glycine dehydrogenase) subunit 2: J5U23_02558; dihydrolipoyl dehydrogenase: J5U23_00930, J5U23_01761, J5U23_01872, J5U23_02359; glycine cleavage system T protein (aminomethyltransferase): J5U23_02556; glycine cleavage system H protein: J5U23_02375, J5U23_02413, J5U23_02555.

Lipoic acid biosynthesis, plants and bacteria, octanoyl-ACP => dihydrolipoyl-E2/H (module M00881, partly present)
1. Octanoyl-[acp] => [Lipoyl-carrier protein E2]-N6-octanoyl-L-lysine. Reaction R12427. No gene is listed for this step.
2. [Lipoyl-carrier protein E2]-N6-octanoyl-L-lysine => Enzyme N6-(dihydrolipoyl)lysine. [Lipoyl-carrier protein E2]-N6-octanoyl-L-lysine + [Fe-S] cluster scaffold protein carrying a [4Fe-4S]2+ cluster + 2 S-Adenosyl-L-methionine + 2 Reduced [2Fe-2S] ferredoxin + 8 H+ <=> Enzyme N6-(dihydrolipoyl)lysine + [Fe-S] cluster scaffold protein + 2 Hydrogen sulfide + 4 Fe2+ + 2 L-Methionine + 2 5'-Deoxyadenosine + 2 Oxidized [2Fe-2S] ferredoxin (R12423, EC 2.8.1.8). Catalysed by lipoyl synthase: J5U23_00336.
3. From the substrate of step 1: Octanoyl-[acp] => [Glycine cleavage system H]-N6-octanoyl-L-lysine. Reaction R12428. No gene is listed for this step.
4. [Glycine cleavage system H]-N6-octanoyl-L-lysine => Dihydrolipoylprotein. [Glycine cleavage system H]-N6-octanoyl-L-lysine + [Fe-S] cluster scaffold protein carrying a [4Fe-4S]2+ cluster + 2 S-Adenosyl-L-methionine + 2 Reduced [2Fe-2S] ferredoxin + 8 H+ <=> Dihydrolipoylprotein + [Fe-S] cluster scaffold protein + 2 Hydrogen sulfide + 4 Fe2+ + 2 L-Methionine + 2 5'-Deoxyadenosine + 2 Oxidized [2Fe-2S] ferredoxin (R12424, EC 2.8.1.8). Catalysed by lipoyl synthase: J5U23_00336.

Further reactions
- [Dihydrolipoyllysine-residue acetyltransferase] S-acetyldihydrolipoyllysine => Acetyl-CoA + Enzyme N6-(dihydrolipoyl)lysine. Acetyl-CoA + Enzyme N6-(dihydrolipoyl)lysine <=> CoA + [Dihydrolipoyllysine-residue acetyltransferase] S-acetyldihydrolipoyllysine (R02569, EC 2.3.1.12). Catalysed by pyruvate dehydrogenase E2 component (dihydrolipoyllysine-residue acetyltransferase): J5U23_01766.
- Enzyme N6-(dihydrolipoyl)lysine <=> Enzyme N6-(lipoyl)lysine. Enzyme N6-(dihydrolipoyl)lysine + NAD+ <=> Enzyme N6-(lipoyl)lysine + NADH + H+ (R07618, EC 1.8.1.4). Catalysed by dihydrolipoyl dehydrogenase: J5U23_00930, J5U23_01761, J5U23_01872, J5U23_02359.
- [Glycine cleavage system H]-N6-octanoyl-L-lysine <=> Dihydrolipoylprotein (R12691). Catalysed by lipoyl synthase: J5U23_02366; lipoyl synthase: J5U23_02365.

Other genes on the map
- J5U23_00335: Lipoate-protein ligase
- J5U23_00338: Lipoate-protein ligase
- J5U23_02367: Lipoate-protein ligase
- J5U23_02414: Lipoate-protein ligase

Modules complete in this genome
- Glycine cleavage system (M00621)
- Pyruvate oxidation, pyruvate => acetyl-CoA (M00307)
